Prephenate biosynthesis in Faecalibaculum rodentium

Class: Metabolic intermediate biosynthesis. Proteins placed by automatic annotation (unreviewed entries).

Sub-pathway: prephenate from chorismate
Step 1 of 1: chorismate mutase (EC 5.4.99.5); prephenate dehydratase (EC 4.2.1.51). Genes: AALO17_25800 (A0A140DYI7)
  chorismate = prephenate [RHEA:13897]
  prephenate + H(+) = 3-phenylpyruvate + CO2 + H2O [RHEA:21648]
